A KEGG organism pathway
Organism: Aliarcobacter faecis (Prokaryotes > Bacteria > Campylobacterota > Aliarcobacter)
Derived from the reference map by orthology, which does not show that the pathway is active here.

Reaction sequence 1:
1) Nitrate <=> Nitrite. Nitrite + Acceptor + H2O <=> Nitrate + Reduced acceptor (R00798, EC 1.7.99.-). Catalysed by nitrate reductase (cytochrome): napA (AFAEC_1874); nitrate reductase (cytochrome), electron transfer subunit: napB (AFAEC_1877).
  Alternative to step 1: Nitrate => Nitrite. 2 Ferrocytochrome + Nitrate <=> 2 Ferricytochrome + Nitrite + H2O (R03071, EC 1.9.6.1). Catalysed by nitrate reductase (cytochrome): napA.
2) Nitrite => Nitric oxide. Nitric oxide + H2O + Ferricytochrome c <=> Nitrite + Ferrocytochrome c + H+ (R00783, EC 1.7.2.1). Catalysed by nitrite reductase (NO-forming) / hydroxylamine reductase: AFAEC_1629. Alternatively: Nitric oxide + H2O + Oxidized azurin <=> Nitrite + Reduced azurin + H+ (R00785, EC 1.7.2.1). Catalysed by nitrite reductase (NO-forming) / hydroxylamine reductase: AFAEC_1629.
3) Nitric oxide => Nitrous oxide. 2 Nitric oxide + 2 Ferrocytochrome c + 2 H+ <=> Nitrous oxide + 2 Ferricytochrome c + H2O (R00294, EC 1.7.2.5). Catalysed by nitric oxide reductase subunit C: AFAEC_1632; nitric oxide reductase subunit B: AFAEC_1631.
4) Nitrous oxide => Nitrogen. Nitrogen + 2 Ferricytochrome c + H2O <=> Nitrous oxide + 2 Ferrocytochrome c + 2 H+ (R02804, EC 1.7.2.4). Catalysed by nitrous-oxide reductase: nosZ (AFAEC_0910).

Further reactions:
  Ammonia => L-Glutamine. ATP + L-Glutamate + Ammonia <=> ADP + Orthophosphate + L-Glutamine (R00253, EC 6.3.1.2). Catalysed by glutamine synthetase: glnA (AFAEC_0311).
  L-Glutamate <=> Ammonia. L-Glutamate + NADP+ + H2O <=> 2-Oxoglutarate + Ammonia + NADPH + H+ (R00248, EC 1.4.1.4). Catalysed by glutamate dehydrogenase (NADP+): gdhA (AFAEC_1959).
  CO2 => HCO3-. HCO3- + H+ <=> CO2 + H2O (R10092, EC 4.2.1.1). Catalysed by carbonic anhydrase: canB (AFAEC_1991); carbonic anhydrase: AFAEC_1089.
  Hydroxylamine => Ammonia. Ammonia + NAD+ + H2O <=> Hydroxylamine + NADH + H+ (R00143, EC 1.7.99.1). Catalysed by nitrite reductase (NO-forming) / hydroxylamine reductase: AFAEC_1629.
  2-Nitropropane => Nitrite. Ethylnitronate + Oxygen + Reduced FMN <=> Acetaldehyde + Nitrite + FMN + H2O (R00025, EC 1.13.12.16). Catalysed by nitronate monooxygenase: npd (AFAEC_1567).

Name of this pathway: Nitrogen metabolism - Aliarcobacter faecis
KEGG pathway afc00910
Class: Metabolism > Energy metabolism

The biological process of the nitrogen cycle is a complex interplay among different microorganisms catalyzing different reactions, where nitrogen is found in various oxidation states ranging from +5 in nitrate to -3 in ammonia. The core nitrogen cycle involves four reduction pathways and two oxidation pathways. Nitrogen fixation is the process of reducing atmospheric molecular nitrogen to ammonia, a biologically useful reduced form incorporated into amino acids and other vital compounds. The ability of fixing atmospheric nitrogen by the nitrogenase enzyme complex is present in restricted prokaryotes (diazotrophs). The other reduction pathways are assimilatory nitrate reduction and dissimilatory nitrate reduction both for conversion to ammonia, and denitrification. Denitrification is a respiration in which nitrate or nitrite is reduced as a terminal electron acceptor under low oxygen or anoxic conditions, producing gaseous nitrogen compounds (N2, NO and N2O) to the atmosphere. The two oxidation pathways are nitrification and anaerobic ammonium oxidation (anammox). Nitrification is the oxidation of ammonia (NH3) with oxygen into nitrite followed by the oxidation of nitrite into nitrate. The first step is performed by ammonia-oxidizing microorganisms (e.g., Nitrosomonas and Nitrosococcus) and the second step by nitrite-oxidizing microorganisms (e.g., Nitrobacter). Anammox is a biochemical process of oxidizing ammonium (NH4+) into dinitrogen gas (N2) using nitrite as an electron acceptor. It occurs in the anammoxosome, a membrane bound compartment inside the cytoplasm, of anammox bacteria (e.g., Planctomycetes).

Modules complete in this genome:
  Denitrification, nitrate => nitrogen (M00529)
